MapMan bin: Protein translocation > peroxisome > PEX19 insertion system > PEX3-recruiting component PEX16
Species: Glycine max
Database: MapMan bin assignment (PLAZA 5.0)
Identifier: 23.4.2.3
Parent bin: Protein translocation > peroxisome > PEX19 insertion system

Genes assigned to this bin (2):
- LOC100793724 (peroxisome biogenesis protein 16)
- LOC100804234 (peroxisome biogenesis protein 16)
